Organism: Oryza brachyantha
Source: MapMan bin assignment (PLAZA 5.0)

GAUT1:GAUT7 galacturonosyltransferase heterodimer (7):
OB09G24030 OB11G11200 LOC102715771 OB07G32020 OB12G11410 LOC102718908 OB05G28210

Methyltransferase (1):
OB04G29120

Methyltransferase (1):
- LOC102713308 (probable pectin methylesterase CGR2)

MapMan bin: Cell wall organisation > pectin > homogalacturonan > biosynthesis
Identifier: 21.3.1.1
Parent bin: Cell wall organisation > pectin > homogalacturonan
Child terms with annotated genes: Cell wall organisation > pectin > homogalacturonan > biosynthesis > GAUT1:GAUT7 galacturonosyltransferase heterodimer (7); Cell wall organisation > pectin > homogalacturonan > biosynthesis > methyltransferase (QUA) (1); Cell wall organisation > pectin > homogalacturonan > biosynthesis > methyltransferase (CGR) (1)
